Thiamine metabolism - Deinococcus wulumuqiensis
KEGG pathway dwu00730
Organism: Deinococcus wulumuqiensis (Prokaryotes > Bacteria > Deinococcota > Deinococcus)
Derived from the reference map by orthology, which does not show that the pathway is active here.
Class: Metabolism > Metabolism of cofactors and vitamins

Reactions
1-Deoxy-D-xylulose 5-phosphate + Iminoglycine + Thiocarboxy-[sulfur-carrier protein] => 2-[(2R,5Z)-2-Carboxy-4-methylthiazol-5(2H)-ylidene]ethyl phosphate. 1-Deoxy-D-xylulose 5-phosphate + Iminoglycine + Thiocarboxy-[sulfur-carrier protein] <=> 2-[(2R,5Z)-2-Carboxy-4-methylthiazol-5(2H)-ylidene]ethyl phosphate + Sulfur-carrier protein + 2 H2O (R10247, EC 2.8.1.10). Catalysed by thiazole synthase: DVJ83_13805.
Aminoimidazole ribotide => 4-Amino-2-methyl-5-(phosphooxymethyl)pyrimidine. Aminoimidazole ribotide + S-Adenosyl-L-methionine <=> 4-Amino-2-methyl-5-(phosphooxymethyl)pyrimidine + 5'-Deoxyadenosine + L-Methionine + Formate + CO (R03472, EC 4.1.99.17). Catalysed by phosphomethylpyrimidine synthase: DVJ83_13795.
4-Amino-5-hydroxymethyl-2-methylpyrimidine diphosphate + 2-(2-Carboxy-4-methylthiazol-5-yl)ethyl phosphate => Thiamin monophosphate. 4-Amino-5-hydroxymethyl-2-methylpyrimidine diphosphate + 2-(2-Carboxy-4-methylthiazol-5-yl)ethyl phosphate <=> Thiamin monophosphate + Diphosphate + CO2 (R10712, EC 2.5.1.3). Catalysed by thiamine-phosphate pyrophosphorylase: thiE (DVJ83_13800).
Thiamin monophosphate => Thiamine. Thiamin monophosphate + H2O <=> Thiamine + Orthophosphate (R02135, EC 3.1.3.1). Catalysed by alkaline phosphatase: DVJ83_15850.
Thiamine => Thiamin diphosphate. ATP + Thiamine <=> AMP + Thiamin diphosphate (R00619, EC 2.7.6.2). Catalysed by thiamine pyrophosphokinase: DVJ83_08520.
4-Amino-5-hydroxymethyl-2-methylpyrimidine diphosphate + 4-Methyl-5-(2-phosphooxyethyl)thiazole => Thiamin monophosphate. 4-Amino-5-hydroxymethyl-2-methylpyrimidine diphosphate + 4-Methyl-5-(2-phosphooxyethyl)thiazole <=> Diphosphate + Thiamin monophosphate (R03223, EC 2.5.1.3). Catalysed by thiamine-phosphate pyrophosphorylase: thiE.
Thiamin diphosphate => Thiamin triphosphate. Thiamin diphosphate + ADP <=> Thiamin triphosphate + AMP (R11319, EC 2.7.4.3). Catalysed by adenylate kinase: DVJ83_00775.
D-Glyceraldehyde 3-phosphate + Pyruvate => 1-Deoxy-D-xylulose 5-phosphate. Pyruvate + D-Glyceraldehyde 3-phosphate <=> 1-Deoxy-D-xylulose 5-phosphate + CO2 (R05636, EC 2.2.1.7). Catalysed by 1-deoxy-D-xylulose-5-phosphate synthase: dxs (DVJ83_03670).
[Enzyme]-cysteine + L-Cysteine => [Enzyme]-S-sulfanylcysteine. [Enzyme]-cysteine + L-Cysteine <=> [Enzyme]-S-sulfanylcysteine + L-Alanine (R07460, EC 2.8.1.7). Catalysed by cysteine desulfurase: DVJ83_11825.
